One subsystem of KBase model GCF_001077715.1, a genome-scale metabolic model of Candidatus Coxiella mudrowiae: 12 reactions and 12 genes.
The model file names no subsystems; reactions are grouped by the subsystem or pathway that their identifiers have in BiGG, VMH, KEGG or MetaCyc, so a group may be only a fragment of its pathway.

- ATP + L-Aspartate <-> ADP + 4-Phospho-L-aspartate in the cytosol. ATP:L-aspartate 4-phosphotransferase (EC 2.7.2.4), encoded by CleRt_RS05155. KEGG R00480.
- NADPH + H+ + 4-Phospho-L-aspartate -> NADP + Phosphate + L-Aspartate4-semialdehyde in the cytosol. L-Aspartate-4-semialdehyde:NADP+ oxidoreductase (phosphorylating) (EC 1.2.1.11), encoded by CleRt_RS05330. KEGG R02291.
- NADH + H+ + L-Aspartate4-semialdehyde -> NAD + L-Homoserine in the cytosol. L-Homoserine:NAD+ oxidoreductase (EC 1.1.1.3), no gene assigned. KEGG R01773.
- NAD + L-Threonine <-> NADH + H+ + L-2-Amino-acetoacetate in the cytosol. L-Threonine:NAD+ oxidoreductase (EC 1.1.1.103), encoded by CleRt_RS07375. KEGG R01465.
- Acetyl-CoA + Glycine <-> CoA + L-2-Amino-acetoacetate in the cytosol. Acetyl-CoA:glycine C-acetyltransferase (EC 2.3.1.29), encoded by CleRt_RS07380 and CleRt_RS01370. KEGG R00371.
- 2-Oxoglutarate + phosphoserine <-> L-Glutamate + 3-Phosphonooxypyruvate in the cytosol. 3-Phosphoserine:2-oxoglutarate aminotransferase (EC 2.6.1.52), encoded by CleRt_RS03835. KEGG R04173.
- L-Threonine -> NH3 + 2-Oxobutyrate in the cytosol. L-threonine ammonia-lyase (2-oxobutanoate-forming) (EC 4.3.1.19), no gene assigned. KEGG R00996.
- L-Serine <-> NH3 + Pyruvate in the cytosol. L-serine ammonia-lyase (EC 4.2.1.13, 4.3.1.17, 4.3.1.19), encoded by CleRt_RS07110. KEGG R00220.
- NAD + Dihydrolipolprotein <-> NADH + H+ + Lipoylprotein in the cytosol. dihydrolipoylprotein:NAD+ oxidoreductase (EC 1.8.1.4), encoded by CleRt_RS01040 or (CleRt_RS01050 and CleRt_RS01040 and CleRt_RS01045). KEGG R03815.
- Glycine + H+ + Lipoylprotein -> CO2 + S-Aminomethyldihydrolipoylprotein in the cytosol. glycine:lipoylprotein oxidoreductase (decarboxylating and acceptor-aminomethylating) (EC 1.4.4.2), encoded by CleRt_RS01050 or CleRt_RS01045. KEGG R03425.
- Tetrahydrofolate + S-Aminomethyldihydrolipoylprotein -> NH3 + 5-10-Methylenetetrahydrofolate + Dihydrolipolprotein in the cytosol. S-aminomethyldihydrolipoylprotein:(6S)-tetrahydrofolate aminomethyltransferase (ammonia-forming) (EC 2.1.2.10), encoded by CleRt_RS01040 and CleRt_RS01035. KEGG R04125.
- H2O + Glycine + 5-10-Methylenetetrahydrofolate <-> L-Serine + Tetrahydrofolate in the cytosol. 5,10-Methylenetetrahydrofolate:glycine hydroxymethyltransferase (EC 2.1.2.1), encoded by CleRt_RS02005. KEGG R00945.

Genes: CleRt_RS07110, CleRt_RS01040, CleRt_RS01050, CleRt_RS01045, CleRt_RS05155, CleRt_RS02005, CleRt_RS05330, CleRt_RS01035, CleRt_RS07375, CleRt_RS07380, CleRt_RS01370, CleRt_RS03835

Subsystem: Glycine, serine and threonine metabolism